Phosphatidylethanolamine biosynthesis in Scophthalmus maximus

Class: Phospholipid metabolism. Proteins placed by automatic annotation (unreviewed entries).

Other members. Genes: SMAX5B_002088 (A0A2U9BR56), SMAX5B_020939 (A0A2U9CTG6)
